ceramide degradation

Organism: Kalanchoe fedtschenkoi
Source: KfedtschenkoiCyc enzyme list, placed on PMN pathways by enzyme name (computationally predicted pathway/genome database)

Reaction steps:
1. a ceramide + H2O => a sphingoid base + a fatty acid (EC 3.5.1.23; RXN-11375)
   no enzyme is linked to this step in the database
2. a sphingoid base + ATP => a sphingoid 1-phosphate + ADP + H+ (EC 2.7.1.91; RXN-11376)
   enzyme: sphingoid base kinase, encoded by Kaladp0008s0149, Kaladp0095s0341, Kaladp0039s0189
3. a sphingoid 1-phosphate => O-phosphoethanolamine + an aldehyde (RXN-11377)
   no enzyme is linked to this step in the database

Genes (3): Kaladp0008s0149, Kaladp0095s0341, Kaladp0039s0189

Identifier: PWY-6483
Pathway class: Fatty Acid and Lipid Degradation
Evidence in the reference record: computational

Summary (from the reference record of this pathway):
General Background Sphingolipids are ubiquitous cell components present in eukaryotes and bacteria. A sphingolipid molecule is typically composed of a long-chain base (LCB, also known as sphingoid base), an amide linked fatty acyl chain, and a polar head. Ceramides (without a polar head group), glycosylceramides, and glycosylinositolphosphoceramides (GIPCs) are the predominant plant sphingolipids. Sphingomyelin, with phosphocholine as the polar head group, is the major sphingolipid in animals. Yeast contains predominantly inositolphosphoceramides (reviewed in [PMID 20028469]. Some physiological roles of sphingolipids have been determined. Ceramides have been well known as inducers of programmed cell death in animal cells, and the same role was evidenced in plants (reviewed in [PMID 20028469]). In plants, GIPCs are involved in maintaining Golgi and ER integrity, in symbiosis, and function as GPI anchors for proteins (reviewed in [PMID 20028469]). Glycosylsphingolipids play roles in increasing plasma membrane stability, reducing ion permeability and pathogenesis. They were also implicated in chilling and freezing tolerance, as well as drought tolerance in plants (reviewed in [PMID 20028469]). Free LCBs (sphingoids) and phosphorylated LCBs (LCB-Ps, sphingoid 1-phosphates) were implicated as mediators of cellular responses. Like ceramides, LCBs were shown to promote programmed cell death in mammalian and plant cells. LCB-Ps were shown to be signaling intermediates in various cellular responses such as proliferation, differentiation, and cytoskeleton organization (reviewed in [PMID 20028469]). About This Pathway Ceramides are degraded by ceramidases. Ceramidases hydrolyze the N-acyl linkage between the long chain bases and the fatty acyl moieties. Ceramidases have been well characterized from human, yeast and a number of other organisms. The only characterized plant ceramidase is a rice ceramidase which however did not act with any of the predominant plant ceramides in vitro [PMID 18547394]. Expressing the rice ceramidase in a yeast mutant increased the yeast endogenous phytoceramide level, which indicated a reverse ceramidase activity of the rice enzyme. The in planta role of this plant ceramidase is unclear. Free long chain bases liberated from ceramides are further degraded into corresponding aldehydes and a phosphorylethanolamine via the intermediate long chain base 1-phosphates.
